Ubiquinone and other terpenoid-quinone biosynthesis in Bacillus licheniformis ERR2230107
Subsystem of AGORA2 Bacillus licheniformis ERR2230107, a genome-scale metabolic model of Bacillus licheniformis ERR2230107, version 2.01. It holds 18 reactions and 8 genes.

- 2-Demethylmenaquinone 8 + S-Adenosyl-L-methionine -> S-Adenosyl-L-homocysteine + proton + Menaquinone 8 in the cytosol. S-adenosylmethione:2-demthylmenaquinone methyltransferase (menaquinone 8), no gene assigned.
- chorismate -> 4-hydroxybenzoate + Pyruvate in the cytosol. Chorismate pyruvate lyase (EC 4.1.3.40), no gene assigned.
- 4-hydroxybenzoate + all-trans-Octaprenyl diphosphate -> 3-Octaprenyl-4-hydroxybenzoate + Diphosphate in the cytosol. Hydroxybenzoate octaprenyltransferase (EC 2.5.1.39), no gene assigned.
- 3-Octaprenyl-4-hydroxybenzoate + proton -> 2-Octaprenylphenol + Carbon dioxide in the cytosol. Octaprenyl-hydroxybenzoate decarboxylase (EC 4.1.1.-), encoded by ERR2230107.contigs.RAST.CDS.788.
- 2-Octaprenylphenol + 2 ATP + 3 Water + Nicotinamide adenine dinucleotide -> 2-Octaprenyl-6-hydroxyphenol + 2 ADP + 3 proton + Nicotinamide adenine dinucleotide - reduced + 2 hydrogenphosphate in the cytosol. 2-Octaprenylphenol hydroxylase (anaerobic), no gene assigned.
- 2-Octaprenyl-6-hydroxyphenol + S-Adenosyl-L-methionine -> 2-Octaprenyl-6-methoxyphenol + S-Adenosyl-L-homocysteine + proton in the cytosol. 2-octaprenyl-6-hydroxyphenol methylase (EC 2.1.1.222, 2.1.1.64), no gene assigned.
- 2-Octaprenyl-6-methoxyphenol + 2 ATP + 3 Water + Nicotinamide adenine dinucleotide -> 2-Octaprenyl-6-methoxy-1,4-benzoquinol + 2 ADP + 3 proton + Nicotinamide adenine dinucleotide - reduced + 2 hydrogenphosphate in the cytosol. 2-octaprenyl-6-methoxyphenol hydroxylase (anaerobic) (EC 1.14.13.-), no gene assigned.
- 2-Octaprenyl-6-methoxy-1,4-benzoquinol + S-Adenosyl-L-methionine -> 2-Octaprenyl-3-methyl-6-methoxy- 1,4-benzoquinol + S-Adenosyl-L-homocysteine + proton in the cytosol. 2-Octaprenyl-6-methoxy-benzoquinol methylase (EC 2.1.1.201), no gene assigned.
- 2-Octaprenyl-3-methyl-6-methoxy- 1,4-benzoquinol + 2 ATP + 3 Water + Nicotinamide adenine dinucleotide -> 2-Octaprenyl-3-methyl-5-hydroxy-6-methoxy-1,4-benzoquinol + 2 ADP + 3 proton + Nicotinamide adenine dinucleotide - reduced + 2 hydrogenphosphate in the cytosol. 2-Octaprenyl-3-methyl-6-methoxy-1,4-benzoquinol hydroxylase (anaerobic) (EC 1.14.13.-), no gene assigned.
- 2-Octaprenyl-3-methyl-5-hydroxy-6-methoxy-1,4-benzoquinol + S-Adenosyl-L-methionine -> S-Adenosyl-L-homocysteine + proton + Ubiquinol-8 in the cytosol. 3-Dimethylubiquinonol 3-methyltransferase (EC 2.1.1.64), no gene assigned.
- chorismate <-> Isochorismate in the cytosol. isochorismate synthase (EC 5.4.99.6), encoded by ERR2230107.contigs.RAST.CDS.1431 or ERR2230107.contigs.RAST.CDS.3547 or ERR2230107.contigs.RAST.CDS.1431.
- 2-Oxoglutarate + proton + Isochorismate -> 2-Succinyl-5-enolpyruvyl-6-hydroxy-3-cyclohexene-1-carboxylate + Carbon dioxide in the cytosol. 2-succinyl-5-enolpyruvyl-6-hydroxy-3-cyclohexene-1-carboxylic-acid synthase (EC 2.2.1.9), encoded by ERR2230107.contigs.RAST.CDS.1430.
- 2-Succinyl-5-enolpyruvyl-6-hydroxy-3-cyclohexene-1-carboxylate -> 2-Succinyl-6-hydroxy-2,4-cyclohexadiene-1-carboxylate + Pyruvate in the cytosol. 2-succinyl-6-hydroxy-2,4-cyclohexadiene-1-carboxylate synthase (EC 4.2.99.20), encoded by ERR2230107.contigs.RAST.CDS.1429.
- 2-Succinyl-6-hydroxy-2,4-cyclohexadiene-1-carboxylate -> Water + o-Succinylbenzoate in the cytosol. O-succinylbenzoate-CoA synthase (EC 4.2.1.-), encoded by ERR2230107.contigs.RAST.CDS.1426.
- ATP + Coenzyme A + o-Succinylbenzoate -> AMP + Diphosphate + O-Succinylbenzoyl-CoA in the cytosol. o-succinylbenzoate-CoA ligase (EC 6.2.1.26), encoded by ERR2230107.contigs.RAST.CDS.1427.
- proton + O-Succinylbenzoyl-CoA -> 1,4-Dihydroxy-2-naphthoyl-CoA + Water in the cytosol. 1,4-dihydroxy-2-naphthoyl-CoA synthase, encoded by ERR2230107.contigs.RAST.CDS.1428.
- O-Succinylbenzoyl-CoA -> Coenzyme A + 1,4-Dihydroxy-2-naphthoate in the cytosol. naphthoate synthase (EC 4.1.3.36), encoded by ERR2230107.contigs.RAST.CDS.1428.
- 1,4-Dihydroxy-2-naphthoate + proton + all-trans-Octaprenyl diphosphate -> 2-Demethylmenaquinol 8 + Carbon dioxide + Diphosphate in the cytosol. 1,4-dihydroxy-2-naphthoate octaprenyltransferase (EC 2.5.1.74), no gene assigned.

Genes: ERR2230107.contigs.RAST.CDS.1428, ERR2230107.contigs.RAST.CDS.1431, ERR2230107.contigs.RAST.CDS.3547, ERR2230107.contigs.RAST.CDS.788, ERR2230107.contigs.RAST.CDS.1430, ERR2230107.contigs.RAST.CDS.1429, ERR2230107.contigs.RAST.CDS.1427, ERR2230107.contigs.RAST.CDS.1426